UMP biosynthesis via salvage pathway in Mucor saturninus

Class: Pyrimidine metabolism. Proteins placed by automatic annotation (unreviewed entries).

Sub-pathway: UMP from uridine
Step 1 of 1: uridine/cytidine kinase (EC 2.7.1.48). Genes: INT47_003752 (A0A8H7R8H3)
  uridine + ATP = UMP + ADP + H(+) [RHEA:16825]
  cytidine + ATP = CMP + ADP + H(+) [RHEA:24674]

Not placed at a step:
Other members. Genes: INT47_009994 (A0A8H7QKB5)
